Pathway: Glyoxylate and dicarboxylate metabolism - Natronobacterium lacisalsi
KEGG pathway hlc00630
Organism: Natronobacterium lacisalsi (Prokaryotes > Archaea > Methanobacteriota > Natronobacterium)
Projected from a reference pathway through KEGG orthologs, so not all of it need apply to this organism.
Class: Metabolism > Carbohydrate metabolism

## Propanoyl-CoA metabolism, propanoyl-CoA => succinyl-CoA (module M00741, complete in this genome)
(1) Propanoyl-CoA => (S)-Methylmalonyl-CoA. ATP + Propanoyl-CoA + HCO3- <=> ADP + Orthophosphate + (S)-Methylmalonyl-CoA (R01859, EC 6.4.1.3). Catalysed by acetyl-CoA/propionyl-CoA/long-chain acyl-CoA carboxylase, biotin carboxylase, biotin carboxyl carrier protein: CHINAEXTREME19510; acetyl-CoA/propionyl-CoA carboxylase carboxyl transferase subunit: CHINAEXTREME19460; acetyl-CoA/propionyl-CoA carboxylase, PccX subunit: CHINAEXTREME19465.
(2) (S)-Methylmalonyl-CoA => (R)-Methylmalonyl-CoA. (R)-Methylmalonyl-CoA <=> (S)-Methylmalonyl-CoA (R02765, EC 5.1.99.1). Catalysed by methylmalonyl-CoA/ethylmalonyl-CoA epimerase: CHINAEXTREME02570, CHINAEXTREME13325.
(3) (R)-Methylmalonyl-CoA <=> Succinyl-CoA (R00833, EC 5.4.99.2). Catalysed by methylmalonyl-CoA mutase, N-terminal domain: CHINAEXTREME13340, CHINAEXTREME08345; methylmalonyl-CoA mutase, C-terminal domain: CHINAEXTREME19735.

## Methylaspartate cycle (module M00740, partly present)
(1) Oxaloacetate + Acetyl-CoA <=> Citrate. Citrate + CoA <=> Acetyl-CoA + H2O + Oxaloacetate (R00351, EC 2.3.3.1, 2.3.3.5). Catalysed by citrate synthase: CHINAEXTREME07545.
(2) Citrate <=> cis-Aconitate. Citrate <=> cis-Aconitate + H2O (R01325, EC 4.2.1.3). Catalysed by aconitate hydratase: CHINAEXTREME06395, CHINAEXTREME16315.
(3) cis-Aconitate <=> Isocitrate. Isocitrate <=> cis-Aconitate + H2O (R01900, EC 4.2.1.3). Catalysed by aconitate hydratase: CHINAEXTREME06395, CHINAEXTREME16315.
(4) Isocitrate => Oxalosuccinate. Isocitrate + NADP+ <=> Oxalosuccinate + NADPH + H+ (R01899, EC 1.1.1.42). Catalysed by isocitrate dehydrogenase: CHINAEXTREME01745.
(5) Oxalosuccinate => 2-Oxoglutarate. Oxalosuccinate <=> 2-Oxoglutarate + CO2 (R00268, EC 1.1.1.42). Catalysed by isocitrate dehydrogenase: CHINAEXTREME01745.
(6) 2-Oxoglutarate => L-Glutamate. L-Glutamate + NADP+ + H2O <=> 2-Oxoglutarate + Ammonia + NADPH + H+ (R00248, EC 1.4.1.3). Catalysed by glutamate dehydrogenase (NAD(P)+): CHINAEXTREME19290, CHINAEXTREME19305.
(7) L-Glutamate => L-threo-3-Methylaspartate. L-threo-3-Methylaspartate <=> L-Glutamate (R00262, EC 5.4.99.1). Catalysed by methylaspartate mutase sigma subunit: CHINAEXTREME16095; methylaspartate mutase epsilon subunit: CHINAEXTREME16090.
(8) L-threo-3-Methylaspartate => Mesaconate. L-threo-3-Methylaspartate <=> Mesaconate + Ammonia (R03696, EC 4.3.1.2). Catalysed by methylaspartate ammonia-lyase: CHINAEXTREME16085.
(9) Mesaconate => 2-Methylfumaryl-CoA. Succinyl-CoA + Mesaconate <=> Succinate + 2-Methylfumaryl-CoA (R10904, EC 2.8.3.26). Catalysed by succinyl-CoA:mesaconate CoA transferase: CHINAEXTREME16100.
(10) 2-Methylfumaryl-CoA => L-erythro-3-Methylmalyl-CoA. L-erythro-3-Methylmalyl-CoA <=> 2-Methylfumaryl-CoA + H2O (R05076, EC 4.2.1.148). Catalysed by 2-methylfumaryl-CoA hydratase: CHINAEXTREME16080.
(11) L-erythro-3-Methylmalyl-CoA => Glyoxylate. Propanoyl-CoA + Glyoxylate <=> L-erythro-3-Methylmalyl-CoA (R00934, EC 4.1.3.24). Catalysed by beta-methylmalyl-CoA/(S)-malyl-CoA lyase: CHINAEXTREME16075.
(12) Glyoxylate + Acetyl-CoA <=> L-Malyl-CoA. Reaction R00473. No gene is listed for this step.
(13) L-Malyl-CoA => (S)-Malate. Reaction R10612. No gene is listed for this step.
(14) (S)-Malate <=> Oxaloacetate. (S)-Malate + NAD+ <=> Oxaloacetate + NADH + H+ (R00342, EC 1.1.1.37). Catalysed by malate dehydrogenase: CHINAEXTREME04405.

## Further reactions
Acetyl-CoA => Acetoacetyl-CoA. 2 Acetyl-CoA <=> CoA + Acetoacetyl-CoA (R00238, EC 2.3.1.9). Catalysed by acetyl-CoA C-acetyltransferase: CHINAEXTREME02585, CHINAEXTREME03625, CHINAEXTREME09840, CHINAEXTREME16165, CHINAEXTREME16650, CHINAEXTREME19715.
Acetoacetyl-CoA => (R)-3-Hydroxybutanoyl-CoA. (R)-3-Hydroxybutanoyl-CoA + NADP+ <=> Acetoacetyl-CoA + NADPH + H+ (R01977, EC 1.1.1.36). Catalysed by acetoacetyl-CoA reductase: CHINAEXTREME11740.
(R)-3-Hydroxybutanoyl-CoA => Crotonoyl-CoA. (R)-3-Hydroxybutanoyl-CoA <=> Crotonoyl-CoA + H2O (R03027, EC 4.2.1.55). Catalysed by 3-hydroxybutyryl-CoA dehydratase: CHINAEXTREME12565, CHINAEXTREME18540.
(2S)-Ethylmalonyl-CoA <=> (2R)-Ethylmalonyl-CoA (R09979, EC 5.1.99.1). Catalysed by methylmalonyl-CoA/ethylmalonyl-CoA epimerase: CHINAEXTREME02570, CHINAEXTREME13325.
2-Phosphoglycolate => Glycolate. 2-Phosphoglycolate + H2O <=> Glycolate + Orthophosphate (R01334, EC 3.1.3.18). Catalysed by phosphoglycolate phosphatase: CHINAEXTREME08160, CHINAEXTREME04400, CHINAEXTREME10405; phosphoglycolate phosphatase: CHINAEXTREME09135.
Glyoxylate + L-Glutamate => 2-Oxoglutarate + Glycine. Glycine + 2-Oxoglutarate <=> Glyoxylate + L-Glutamate (R00372, EC 2.6.1.44). Catalysed by alanine-glyoxylate transaminase / serine-glyoxylate transaminase / serine-pyruvate transaminase: CHINAEXTREME14780.
Glyoxylate => Glycine. L-Alanine + Glyoxylate <=> Pyruvate + Glycine (R00369, EC 2.6.1.44). Catalysed by alanine-glyoxylate transaminase / serine-glyoxylate transaminase / serine-pyruvate transaminase: CHINAEXTREME14780.
Glycine => L-Serine. 5,10-Methylenetetrahydrofolate + Glycine + H2O <=> Tetrahydrofolate + L-Serine (R00945, EC 2.1.2.1). Catalysed by glycine hydroxymethyltransferase: CHINAEXTREME16220.
L-Serine + Glyoxylate <=> Hydroxypyruvate + Glycine (R00588, EC 2.6.1.45). Catalysed by alanine-glyoxylate transaminase / serine-glyoxylate transaminase / serine-pyruvate transaminase: CHINAEXTREME14780.
Glycine => Ammonia. Glycine + Tetrahydrofolate + NAD+ <=> 5,10-Methylenetetrahydrofolate + Ammonia + CO2 + NADH + H+ (R01221, EC 1.4.1.27). Catalysed by glycine cleavage system P protein (glycine dehydrogenase) subunit 1: CHINAEXTREME11050; glycine cleavage system P protein (glycine dehydrogenase) subunit 2: CHINAEXTREME11045; dihydrolipoyl dehydrogenase: CHINAEXTREME05950; glycine cleavage system T protein (aminomethyltransferase): CHINAEXTREME10745, CHINAEXTREME07110; glycine cleavage system H protein: CHINAEXTREME10740.
Formate <=> CO2. Formate + NAD+ <=> H+ + CO2 + NADH (R00519, EC 1.17.1.9). Catalysed by formate dehydrogenase major subunit: CHINAEXTREME00135; formate dehydrogenase iron-sulfur subunit: CHINAEXTREME00130.
D-Ribulose 1,5-bisphosphate => D-Ribulose 1-phosphate. D-Ribulose 1,5-bisphosphate + H2O <=> D-Ribulose 1-phosphate + Orthophosphate (R13090, EC 3.1.3.109). Catalysed by ribulose-1,5-bisphosphate 5-phosphatase: CHINAEXTREME17555.
D-Ribulose 1-phosphate <=> Glycerone phosphate + Glycolaldehyde (R12696, EC 4.1.2.-). Catalysed by ribulose 1-phosphate aldolase: CHINAEXTREME17550.
L-Glutamate => L-Glutamine. ATP + L-Glutamate + Ammonia <=> ADP + Orthophosphate + L-Glutamine (R00253, EC 6.3.1.2). Catalysed by glutamine synthetase: CHINAEXTREME07425, CHINAEXTREME17880.
L-Glutamine + 2-Oxoglutarate => L-Glutamate. 2 L-Glutamate + 2 Oxidized ferredoxin <=> L-Glutamine + 2-Oxoglutarate + 2 Reduced ferredoxin + 2 H+ (R00021, EC 1.4.7.1). Catalysed by glutamate synthase (ferredoxin): CHINAEXTREME00065.
D-Glycerate => 2-Phospho-D-glycerate. D-Glycerate + ATP <=> 2-Phospho-D-glycerate + ADP (R08572, EC 2.7.1.165). Catalysed by glycerate 2-kinase: CHINAEXTREME08330.
Acetate => Acetyl-CoA. ATP + Acetate + CoA <=> AMP + Diphosphate + Acetyl-CoA (R00235, EC 6.2.1.1). Catalysed by acetyl-CoA synthetase: CHINAEXTREME00710, CHINAEXTREME14135, CHINAEXTREME07620, CHINAEXTREME18670, CHINAEXTREME18680, CHINAEXTREME15980.
4-Hydroxy-2-oxoglutarate <=> Pyruvate + Glyoxylate (R00470, EC 4.1.3.42). Catalysed by 2-dehydro-3-deoxyphosphogluconate aldolase / (4S)-4-hydroxy-2-oxoglutarate aldolase: CHINAEXTREME10115.
N-Formylderivatives => Formate. 10-Formyltetrahydrofolate + H2O <=> Formate + Tetrahydrofolate (R00944, EC 3.5.1.10). Catalysed by formyltetrahydrofolate deformylase: CHINAEXTREME01620.

## Modules complete in this genome
Propanoyl-CoA metabolism, propanoyl-CoA => succinyl-CoA (M00741)
Glycine cleavage system (M00621)
Pentose bisphosphate pathway (nucleoside degradation), archaea, nucleoside/NMP => 3-PGA/glycerone phosphate (M00968)
